Reactions with no subsystem in unclassified Muribaculaceae (metagenomic species pangenome msp_0836) (part 1 of 3)
Subsystem of Gut microbiome atlas model msp_0836, a genome-scale metabolic model of unclassified Muribaculaceae (metagenomic species pangenome msp_0836). It holds 471 reactions.

reaction | equation | compartment | EC | gene rule | PMID
Triphosphate phosphohydrolase | Phosphate + PPi → H2O + Triphosphate | cytosol | 3.6.1.25, 3.6.1.1 | - | -
Adenosine 3',5'-bisphosphate 3'(2')-phosphohydrolase | H2O + Adenosine 3-5-bisphosphate → Phosphate + AMP + H+ | cytosol | 3.1.3.7 | - | -
ATP:D-fructose 6-phosphotransferase | ATP + D-Fructose → ADP + D-fructose-6-phosphate | cytosol | 2.7.1.1, 2.7.1.4 | - | -
Pyrophosphate:D-fructose-6-phosphate 1-phosphotransferase | PPi + D-fructose-6-phosphate → Phosphate + H+ + D-fructose-1,6-bisphosphate | cytosol | 2.7.1.90 | - | -
CTP:D-fructose-6-phosphate 1-phosphotransferase | CTP + D-fructose-6-phosphate → CDP + D-fructose-1,6-bisphosphate | cytosol | 2.7.1.11 | - | -
UTP:D-fructose-6-phosphate 1-phosphotransferase | UTP + D-fructose-6-phosphate → UDP + D-fructose-1,6-bisphosphate | cytosol | 2.7.1.11 | - | -
ITP:D-fructose-6-phosphate 1-phosphotransferase | ITP + D-fructose-6-phosphate → IDP + D-fructose-1,6-bisphosphate | cytosol | 2.7.1.11 | - | -
D-Glucose-6-phosphate ketol-isomerase | D-glucose-6-phosphate ⇌ D-fructose-6-phosphate | cytosol | 5.3.1.9 | - | -
D-Mannose-6-phosphate ketol-isomerase | D-mannose-6-phosphate ⇌ D-fructose-6-phosphate | cytosol | 5.3.1.8 | - | -
1L-myo-Inositol-1-phosphate lyase (isomerizing) | Inositol 1-phosphate ⇌ D-glucose-6-phosphate | cytosol | 5.5.1.4 | - | -
Glycerophosphodiester glycerophosphohydrolase | H2O + Glycerophosphodiester → Alcohol + Glycerol-3-phosphate | cytosol | 3.1.4.46 | - | -
thiol-containing-reductant:hydroperoxide oxidoreductase | H2O + Alcohol + R-S-S-R → 2 RSH + ROOH | cytosol | 1.11.1.15 | - | -
thiol-containing-reductant:hydroperoxide oxidoreductase | 2 RSH + ROOH ⇌ H2O + ROH + R-S-S-R | cytosol | 1.11.1.15 | - | -
G3POA_BS | Glycerol-3-phosphate + 0.1 Palmitoyl-CoA + 0.03 strcoa + 0.03 Myristoyl-CoA + 0.07 fa11coa + 0.17 fa12coa + 0.01 fa1coa + 0.2 fa3coa + 0.34 fa4coa + 0.05 fa6coa ⇌ CoA + 0.01 1ag3p_BS | cytosol | 2.3.1.15 | - | -
glycerol-3-phosphate O-acyltransferase | Glycerol-3-phosphate + 0.1 Palmitoyl-CoA + 0.03 strcoa + 0.03 Myristoyl-CoA + 0.07 Iso-C17:0 CoA + 0.17 Anteiso-C17:0 CoA + 0.01 Iso-C14:0 CoA + 0.2 Iso-C15:0 CoA + 0.34 Anteiso-C15:0 CoA + 0.05 Iso-C16:0 CoA ⇌ CoA + 0.01 1ag3p_BS | cytosol | 2.3.1.15 | - | -
glycerol-3-phosphate acyltransferase (C12:0) | Glycerol-3-phosphate + Dodecanoyl-ACP → ACP + 1-dodecanoyl-sn-glycerol 3-phosphate | cytosol | 2.3.1.15 | - | -
1-tetradec-7-enoyl-sn-glycerol 3-phosphate O-acyltransferase (n-C14:1) | Tetradecenoyl-ACP + 1-tetradec-7-enoyl-sn-glycerol 3-phosphate ⇌ ACP + 1,2-ditetradec-7-enoyl-sn-glycerol 3-phosphate | cytosol | 2.3.1.51 | - | -
1-octadec-7-enoyl-sn-glycerol 3-phosphate O-acyltransferase (n-C18:1) | Octadecenoyl-ACP + 1-octadec-11-enoyl-sn-glycerol 3-phosphate ⇌ ACP + 1,2-dioctadec-11-enoyl-sn-glycerol 3-phosphate | cytosol | 2.3.1.51 | - | -
glycerol-3-phosphate acyltransferase (C14:1) | Glycerol-3-phosphate + Tetradecenoyl-ACP ⇌ ACP + 1-tetradec-7-enoyl-sn-glycerol 3-phosphate | cytosol | 2.3.1.15 | - | -
glycerol-3-phosphate acyltransferase (C18:1) | Glycerol-3-phosphate + Octadecenoyl-ACP ⇌ ACP + 1-octadec-11-enoyl-sn-glycerol 3-phosphate | cytosol | 2.3.1.15 | - | -
Lysophospholipase L1 (2-acylglycerophosphotidate, n-C18:1) (periplasm) | H2O + 1-octadec-11-enoyl-sn-glycerol 3-phosphate → H+ + Glycerol-3-phosphate + octadecenoate | cytosol | 3.1.1.5 | - | -
glycerol-3-phosphate acyltransferase (C14:0) | Glycerol-3-phosphate + Myristoyl-ACP → ACP + 1-tetradecanoyl-sn-glycerol 3-phosphate | cytosol | 2.3.1.15 | - | -
1-tetradecanoyl-sn-glycerol 3-phosphate O-acyltransferase (n-C14:0) | Myristoyl-ACP + 1-tetradecanoyl-sn-glycerol 3-phosphate → ACP + 1,2-ditetradecanoyl-sn-glycerol 3-phosphate | cytosol | 2.3.1.51 | - | -
CDP-diacylglycerol synthetase (n-C14:0) | CTP + 1,2-ditetradecanoyl-sn-glycerol 3-phosphate ⇌ PPi + CDP-1,2-ditetradecanoylglycerol | cytosol | 2.7.7.41 | - | -
Phosphatidylglycerol synthase (n-C14:0) | Glycerol-3-phosphate + CDP-1,2-ditetradecanoylglycerol ⇌ CMP + Phosphatidylglycerophosphate ditetradecanoyl | cytosol | 2.7.8.5 | - | -
phosphatidylglycerol phosphate phosphatase (n-C14:0) | H2O + Phosphatidylglycerophosphate ditetradecanoyl → Phosphate + H+ + Phosphatidylglycerol ditetradecanoyl | cytosol | 3.1.3.27 | - | -
Phospholipase A1 (phosphatidylglycerol, n-C14:0) (periplasm) | H2O + Phosphatidylglycerol ditetradecanoyl → H+ + Myristic acid + 2-Acyl-sn-glycero-3-phosphoglycerol tetradecanoyl | cytosol | 3.1.1.32 | - | -
Lysophospholipase L2 (2-acylglycerophosphoglycerol, n-C14:0) | H2O + 2-Acyl-sn-glycero-3-phosphoglycerol tetradecanoyl → H+ + Glycerophosphoglycerol + Myristic acid | cytosol | 3.1.1.5 | - | -
Glycerophosphodiester phosphodiesterase (Glycerophosphoglycerol) | H2O + Glycerophosphoglycerol → Glycerol-3-phosphate + Glycerol | cytosol | 3.1.4.46 | - | -
glycerol-3-phosphate acyltransferase (C16:0) | Glycerol-3-phosphate + Palmitoyl-ACP → ACP + 1-hexadecanoyl-sn-glycerol 3-phosphate | cytosol | 2.3.1.15 | - | -
1-hexadecanoyl-sn-glycerol 3-phosphate O-acyltransferase (n-C16:0) | Palmitoyl-ACP + 1-hexadecanoyl-sn-glycerol 3-phosphate → ACP + 1,2-dihexadecanoyl-sn-glycerol 3-phosphate | cytosol | 2.3.1.51 | - | -
CDP-diacylglycerol synthetase (n-C16:0) | CTP + 1,2-dihexadecanoyl-sn-glycerol 3-phosphate ⇌ PPi + CDP-1,2-dihexadecanoylglycerol | cytosol | 2.7.7.41 | - | -
Phosphatidylglycerol synthase (n-C16:0) | Glycerol-3-phosphate + CDP-1,2-dihexadecanoylglycerol → CMP + Phosphatidylglycerophosphate dihexadecanoyl | cytosol | 2.7.8.5 | - | -
phosphatidylglycerol phosphate phosphatase (n-C16:0) | H2O + Phosphatidylglycerophosphate dihexadecanoyl → Phosphate + H+ + Phosphatidylglycerol dihexadecanoyl | cytosol | 3.1.3.27 | - | -
Phospholipase A1 (phosphatidylglycerol, n-C16:0) (periplasm) | H2O + Phosphatidylglycerol dihexadecanoyl → H+ + Palmitate + 2-Acyl-sn-glycero-3-phosphoglycerol hexadecanoyl | cytosol | 3.1.1.32 | - | -
Lysophospholipase L2 (2-acylglycerophosphoglycerol, n-C16:0) | H2O + 2-Acyl-sn-glycero-3-phosphoglycerol hexadecanoyl → H+ + Palmitate + Glycerophosphoglycerol | cytosol | 3.1.1.5 | - | -
Phospholipase A2 (phosphatidylglycerol, n-C16:0) (periplasm) | H2O + Phosphatidylglycerol dihexadecanoyl → H+ + Palmitate + 1-Acyl-sn-glycero-3-phosphoglycerol hexadecanoyl | cytosol | 3.1.1.4 | - | -
Lysophospholipase L1 (2-acylglycerophosphoglycerol, n-C16:0) (periplasm) | H2O + 1-Acyl-sn-glycero-3-phosphoglycerol hexadecanoyl → H+ + Palmitate + Glycerophosphoglycerol | cytosol | 3.1.1.5 | - | -
Phosphatidylserine syntase (n-C16:0) | L-Serine + CDP-1,2-dihexadecanoylglycerol → CMP + H+ + phosphatidylserine dihexadecanoyl | cytosol | 2.7.8.8 | - | -
Phosphatidylserine decarboxylase (n-C16:0) | 2 H+ + phosphatidylserine dihexadecanoyl ⇌ CO2 + phosphatidylethanolamine dihexadecanoyl | cytosol | 4.1.1.65 | - | -
Phospholipase A1 (phosphatidylethanolamine, n-C16:0) (periplasm) | H2O + phosphatidylethanolamine dihexadecanoyl → H+ + Palmitate + 2-Acyl-sn-glycero-3-phosphoethanolamine (n-C16:0) | cytosol | 3.1.1.32 | - | -
Lysophospholipase L2 (2-acylglycerophosphoethanolamine, n-C16:0) | H2O + 2-Acyl-sn-glycero-3-phosphoethanolamine (n-C16:0) → H+ + Palmitate + Glycerophosphoethanolamine | cytosol | 3.1.1.5 | - | -
Phospholipase A2 (phosphatidylethanolamine, n-C16:0) (periplasm) | H2O + phosphatidylethanolamine dihexadecanoyl → H+ + Palmitate + 1-Acyl-sn-glycero-3-phosphoethanolamine hexadecanoyl | cytosol | 3.1.1.4 | - | -
Lysophospholipase L1 (2-acylglycerophosphoethanolamine, n-C16:0) (periplasm) | H2O + 1-Acyl-sn-glycero-3-phosphoethanolamine hexadecanoyl → H+ + Palmitate + Glycerophosphoethanolamine | cytosol | 3.1.1.5 | - | -
Phospholipase A1 (phosphatidate, n-C16:0) (periplasm) | H2O + 1,2-dihexadecanoyl-sn-glycerol 3-phosphate → H+ + Palmitate + 2-hexadecanoyl-sn-glycerol 3-phosphate | cytosol | 3.1.1.32 | - | -
Lysophospholipase L2 (2-acylglycerophosphotidate, n-C16:0) | H2O + 2-hexadecanoyl-sn-glycerol 3-phosphate → H+ + Glycerol-3-phosphate + Palmitate | cytosol | 3.1.1.5 | - | -
glycerol-3-phosphate acyltransferase (C16:1) | Glycerol-3-phosphate + Hexadecenoyl-ACP → ACP + 1-hexadec-9-enoyl-sn-glycerol 3-phosphate | cytosol | 2.3.1.15 | - | -
1-hexadec-7-enoyl-sn-glycerol 3-phosphate O-acyltransferase (n-C16:1) | Hexadecenoyl-ACP + 1-hexadec-9-enoyl-sn-glycerol 3-phosphate → ACP + 1,2-dihexadec-9-enoyl-sn-glycerol 3-phosphate | cytosol | 2.3.1.51 | - | -
CDP-diacylglycerol synthetase (n-C16:1) | CTP + 1,2-dihexadec-9-enoyl-sn-glycerol 3-phosphate ⇌ PPi + CDP-1,2-dihexadec-9-enoylglycerol | cytosol | 2.7.7.41 | - | -
Phosphatidylglycerol synthase (n-C16:1) | Glycerol-3-phosphate + CDP-1,2-dihexadec-9-enoylglycerol ⇌ CMP + Phosphatidylglycerophosphate dihexadec-9-enoyl | cytosol | 2.7.8.5 | - | -
phosphatidylglycerol phosphate phosphatase (n-C16:1) | H2O + Phosphatidylglycerophosphate dihexadec-9-enoyl → Phosphate + H+ + Phosphatidylglycerol dihexadec-9-enoyl | cytosol | 3.1.3.27 | - | -
Phospholipase A1 (phosphatidylglycerol, n-C16:1) (periplasm) | H2O + Phosphatidylglycerol dihexadec-9-enoyl → H+ + hexadecenoate + 2-Acyl-sn-glycero-3-phosphoglycerol hexadec-9-enoyl | cytosol | 3.1.1.32 | - | -
fatty-acid-CoA ligase (hexadecenoate transport via vectoral Co-A coupling) | ATP + CoA + H+ + hexadecenoate → PPi + AMP + Hexadecenoyl-CoA | cytosol | 6.2.1.3 | - | -
Lysophospholipase L2 (2-acylglycerophosphoglycerol, n-C16:1) | H2O + 2-Acyl-sn-glycero-3-phosphoglycerol hexadec-9-enoyl → H+ + Glycerophosphoglycerol + hexadecenoate | cytosol | 3.1.1.5 | - | -
Phospholipase A2 (phosphatidylglycerol, n-C16:1) (periplasm) | H2O + Phosphatidylglycerol dihexadec-9-enoyl → H+ + hexadecenoate + 1-Acyl-sn-glycero-3-phosphoglycerol hexadec-9-enoyl | cytosol | 3.1.1.4 | - | -
Lysophospholipase L1 (2-acylglycerophosphoglycerol, n-C16:1) (periplasm) | H2O + 1-Acyl-sn-glycero-3-phosphoglycerol hexadec-9-enoyl → H+ + Glycerophosphoglycerol + hexadecenoate | cytosol | 3.1.1.5 | - | -
Phosphatidylserine syntase (n-C16:1) | L-Serine + CDP-1,2-dihexadec-9-enoylglycerol → CMP + H+ + phosphatidylserine dihexadec-9-enoyl | cytosol | 2.7.8.8 | - | -
Phosphatidylserine decarboxylase (n-C16:1) | 2 H+ + phosphatidylserine dihexadec-9-enoyl ⇌ CO2 + phosphatidylethanolamine dihexadec-9enoyl | cytosol | 4.1.1.65 | - | -
Phospholipase A1 (phosphatidylethanolamine, n-C16:1) (periplasm) | H2O + phosphatidylethanolamine dihexadec-9enoyl → H+ + hexadecenoate + 2-Acyl-sn-glycero-3-phosphoethanolamine hexadec-9-enoyl | cytosol | 3.1.1.32 | - | -
Lysophospholipase L2 (2-acylglycerophosphoethanolamine, n-C16:1) | H2O + 2-Acyl-sn-glycero-3-phosphoethanolamine hexadec-9-enoyl → H+ + Glycerophosphoethanolamine + hexadecenoate | cytosol | 3.1.1.5 | - | -
Phospholipase A2 (phosphatidylethanolamine, n-C16:1) (periplasm) | H2O + phosphatidylethanolamine dihexadec-9enoyl → H+ + hexadecenoate + 1-Acyl-sn-glycero-3-phosphoethanolamine hexadec-9-enoyl | cytosol | 3.1.1.4 | - | -
Lysophospholipase L1 (2-acylglycerophosphoethanolamine, n-C16:1) (periplasm) | H2O + 1-Acyl-sn-glycero-3-phosphoethanolamine hexadec-9-enoyl → H+ + Glycerophosphoethanolamine + hexadecenoate | cytosol | 3.1.1.5 | - | -
Phospholipase A1 (phosphatidate, n-C16:1) (periplasm) | H2O + 1,2-dihexadec-9-enoyl-sn-glycerol 3-phosphate → H+ + hexadecenoate + 2-hexadec-9-enoyl-sn-glycerol 3-phosphate | cytosol | 3.1.1.32 | - | -
Lysophospholipase L2 (2-acylglycerophosphotidate, n-C16:1) | H2O + 2-hexadec-9-enoyl-sn-glycerol 3-phosphate → H+ + Glycerol-3-phosphate + hexadecenoate | cytosol | 3.1.1.5 | - | -
glycerol-3-phosphate acyltransferase (C18:0) | Glycerol-3-phosphate + Octadecanoyl-ACP → ACP + 1-octadecanoyl-sn-glycerol 3-phosphate | cytosol | 2.3.1.15 | - | -
1-octadecanoyl-sn-glycerol 3-phosphate O-acyltransferase (n-C18:0) | Octadecanoyl-ACP + 1-octadecanoyl-sn-glycerol 3-phosphate → ACP + 1,2-dioctadecanoyl-sn-glycerol 3-phosphate | cytosol | 2.3.1.51 | - | -
CDP-diacylglycerol synthetase (n-C18:0) | CTP + 1,2-dioctadecanoyl-sn-glycerol 3-phosphate ⇌ PPi + CDP-1,2-dioctadecanoylglycerol | cytosol | 2.7.7.41 | - | -
Phosphatidylglycerol synthase (n-C18:0) | Glycerol-3-phosphate + CDP-1,2-dioctadecanoylglycerol ⇌ CMP + Phosphatidylglycerophosphate dioctadecanoyl | cytosol | 2.7.8.5 | - | -
phosphatidylglycerol phosphate phosphatase (n-C18:0) | H2O + Phosphatidylglycerophosphate dioctadecanoyl → Phosphate + H+ + Phosphatidylglycerol dioctadecanoyl | cytosol | 3.1.3.27 | - | -
Phospholipase A1 (phosphatidylglycerol, n-C18:0) (periplasm) | H2O + Phosphatidylglycerol dioctadecanoyl → H+ + ocdca + 2-Acyl-sn-glycero-3-phosphoglycerol octadecanoyl | cytosol | 3.1.1.32 | - | -
fatty-acid-CoA ligase (octadecanoate transport via vectoral Co-A coupling) | ATP + CoA + H+ + ocdca → PPi + AMP + strcoa | cytosol | 6.2.1.3 | - | -
stearoyl-1-acylglycerol-3-phosphate O-acyltransferase | strcoa + 1-octadecanoyl-sn-glycerol 3-phosphate → CoA + 1,2-dioctadecanoyl-sn-glycerol 3-phosphate | cytosol | 2.3.1.51 | - | -
Phospholipase A1 (phosphatidate, n-C18:0) (periplasm) | H2O + 1,2-dioctadecanoyl-sn-glycerol 3-phosphate → H+ + ocdca + 2-octadecanoyl-sn-glycerol 3-phosphate | cytosol | 3.1.1.32 | - | -
Phospholipase A2 (phosphatidylethanolamine, n-C18:0) (periplasm) | H2O + phosphatidylethanolamine dioctadecanoyl ⇌ 3 H+ + ocdca + L-2-Lysophosphatidylethanolamine | cytosol | 3.1.1.4 | - | -
Lysophospholipase L1 (2-acylglycerophosphoethanolamine, n-C18:0) (periplasm) | H2O + H+ + L-2-Lysophosphatidylethanolamine → Glycerophosphoethanolamine + ocdca | cytosol | 3.1.1.5 | - | -
Lysophospholipase L1 (2-acylglycerophosphoethanolamine, n-C18:1) (periplasm) | H2O + L-2-Lysophosphatidylethanolamine → H+ + Glycerophosphoethanolamine + octadecenoate | cytosol | 3.1.1.5 | - | -
fatty-acid-CoA ligase (octadecenoate transport via vectoral Co-A coupling) | ATP + CoA + H+ + octadecenoate → PPi + AMP + Octadecenoyl-CoA | cytosol | 6.2.1.3 | - | -
Lysophospholipase L2 (2-acylglycerophosphotidate, n-C18:0) | H2O + 2-octadecanoyl-sn-glycerol 3-phosphate → H+ + Glycerol-3-phosphate + ocdca | cytosol | 3.1.1.5 | - | -
Phosphatidylglycerol synthase (n-C12:0) | Glycerol-3-phosphate + CDP-1,2-didodecanoylglycerol ⇌ CMP + Phosphatidylglycerophosphate didodecanoyl | cytosol | 2.7.8.5 | - | -
phosphatidylglycerol phosphate phosphatase (n-C14:0) | H2O + Phosphatidylglycerophosphate didodecanoyl → Phosphate + H+ + Phosphatidylglycerol didodecanoyl | cytosol | 3.1.3.27 | - | -
Phospholipase A1 (phosphatidylglycerol, n-C12:0) (periplasm) | H2O + Phosphatidylglycerol didodecanoyl → H+ + ddca + 2-Acyl-sn-glycero-3-phosphoglycerol dodecanoyl | cytosol | 3.1.1.32 | - | -
fatty-acid-CoA ligase (dodecanoate transport via vectoral Co-A coupling) | ATP + CoA + H+ + ddca → PPi + AMP + Lauroyl-CoA | cytosol | 6.2.1.3 | - | -
Lysophospholipase L2 (2-acylglycerophosphoglycerol, n-C12:0) | H2O + 2-Acyl-sn-glycero-3-phosphoglycerol dodecanoyl → H+ + ddca + Glycerophosphoglycerol | cytosol | 3.1.1.5 | - | -
Phospholipase A2 (phosphatidylglycerol, n-C12:0) (periplasm) | H2O + Phosphatidylglycerol didodecanoyl → H+ + ddca + 1-Acyl-sn-glycero-3-phosphoglycerol dodecanoyl | cytosol | 3.1.1.4 | - | -
Lysophospholipase L1 (2-acylglycerophosphoglycerol, n-C12:0) (periplasm) | H2O + 1-Acyl-sn-glycero-3-phosphoglycerol dodecanoyl → H+ + ddca + Glycerophosphoglycerol | cytosol | 3.1.1.5 | - | -
Phosphatidylglycerol synthase (n-C14:1) | Glycerol-3-phosphate + CDP-1,2-ditetradec-7-enoylglycerol ⇌ CMP + Phosphatidylglycerophosphate ditetradec-7-enoyl | cytosol | 2.7.8.5 | - | -
phosphatidylglycerol phosphate phosphatase (n-C14:1) | H2O + Phosphatidylglycerophosphate ditetradec-7-enoyl → Phosphate + H+ + Phosphatidylglycerol ditetradec-7-enoyl | cytosol | 3.1.3.27 | - | -
Phospholipase A1 (phosphatidylglycerol, n-C14:1) (periplasm) | H2O + Phosphatidylglycerol ditetradec-7-enoyl → H+ + tetradecenoate + 2-Acyl-sn-glycero-3-phosphoglycerol tetradec-7-enoyl | cytosol | 3.1.1.32 | - | -
fatty-acid-CoA ligase (tetradecenoate transport via vectoral Co-A coupling) | ATP + CoA + H+ + tetradecenoate → PPi + AMP + Tetradecenoyl-CoA | cytosol | 6.2.1.3 | - | -
Lysophospholipase L2 (2-acylglycerophosphoglycerol, n-C14:1) | H2O + 2-Acyl-sn-glycero-3-phosphoglycerol tetradec-7-enoyl → H+ + Glycerophosphoglycerol + tetradecenoate | cytosol | 3.1.1.5 | - | -
Phospholipase A2 (phosphatidylglycerol, n-C14:1) (periplasm) | H2O + Phosphatidylglycerol ditetradec-7-enoyl → H+ + tetradecenoate + 1-Acyl-sn-glycero-3-phosphoglycerol tetradec-7-enoyl | cytosol | 3.1.1.4 | - | -
Lysophospholipase L1 (2-acylglycerophosphoglycerol, n-C14:1) (periplasm) | H2O + 1-Acyl-sn-glycero-3-phosphoglycerol tetradec-7-enoyl → H+ + Glycerophosphoglycerol + tetradecenoate | cytosol | 3.1.1.5 | - | -
Phosphatidylglycerol synthase (n-C18:1) | Glycerol-3-phosphate + CDP-1,2-dioctadec-11-enoylglycerol ⇌ CMP + Phosphatidylglycerophosphate dioctadec-11-enoyl | cytosol | 2.7.8.5 | - | -
phosphatidylglycerol phosphate phosphatase (n-C18:1) | H2O + Phosphatidylglycerophosphate dioctadec-11-enoyl → Phosphate + H+ + Phosphatidylglycerol dioctadec-11-enoyl | cytosol | 3.1.3.27 | - | -
Phospholipase A1 (phosphatidylglycerol, n-C18:1) (periplasm) | H2O + Phosphatidylglycerol dioctadec-11-enoyl → H+ + octadecenoate + 2-Acyl-sn-glycero-3-phosphoglycerol octadec-11-enoyl | cytosol | 3.1.1.32 | - | -
Lysophospholipase L2 (2-acylglycerophosphoglycerol, n-C18:1) | H2O + 2-Acyl-sn-glycero-3-phosphoglycerol octadec-11-enoyl → H+ + Glycerophosphoglycerol + octadecenoate | cytosol | 3.1.1.5 | - | -
Phospholipase A2 (phosphatidylglycerol, n-C18:1) (periplasm) | H2O + Phosphatidylglycerol dioctadec-11-enoyl → H+ + octadecenoate + 1-Acyl-sn-glycero-3-phosphoglycerol octadec-11-enoyl | cytosol | 3.1.1.4 | - | -
Lysophospholipase L1 (2-acylglycerophosphoglycerol, n-C18:1) (periplasm) | H2O + 1-Acyl-sn-glycero-3-phosphoglycerol octadec-11-enoyl → H+ + Glycerophosphoglycerol + octadecenoate | cytosol | 3.1.1.5 | - | -
palmitoyl-glycerol-3-phosphate O-acyltransferase | Glycerol-3-phosphate + Palmitoyl-CoA → CoA + 1-hexadecanoyl-sn-glycerol 3-phosphate | cytosol | 2.3.1.15 | - | -
Lysophospholipase L1 (2-acylglycerophosphotidate, n-C16:0) (periplasm) | H2O + 1-hexadecanoyl-sn-glycerol 3-phosphate → H+ + Glycerol-3-phosphate + Palmitate | cytosol | 3.1.1.5 | - | -
myristoyl-glycerol-3-phosphate O-acyltransferase | Glycerol-3-phosphate + Myristoyl-CoA → CoA + 1-tetradecanoyl-sn-glycerol 3-phosphate | cytosol | 2.3.1.15 | - | -
Lysophospholipase L1 (2-acylglycerophosphotidate, n-C14:0) (periplasm) | H2O + 1-tetradecanoyl-sn-glycerol 3-phosphate → H+ + Glycerol-3-phosphate + Myristic acid | cytosol | 3.1.1.5 | - | -
isoheptadecanoyl-glycerol-3-phosphate O-acyltransferase | Glycerol-3-phosphate + fa11coa → CoA + 1-isoheptadecanoyl-sn-glycerol 3-phosphate | cytosol | 2.3.1.15 | - | -
isoheptadecanoyl-1-acylglycerol-3-phosphate O-acyltransferase | fa11coa + 1-isoheptadecanoyl-sn-glycerol 3-phosphate → CoA + 1,2-diisoheptadecanoyl-sn-glycerol 3-phosphate | cytosol | 2.3.1.51 | - | -
isoheptadecanoyl-phosphatidate cytidylyltransferase | CTP + 1,2-diisoheptadecanoyl-sn-glycerol 3-phosphate ⇌ PPi + CDP-1,2-diisoheptadecanoylglycerol | cytosol | 2.7.7.41 | - | -
isoheptadecanoyl-CDPdiacylglycerol-serine O-phosphatidyltransferase | L-Serine + CDP-1,2-diisoheptadecanoylglycerol → CMP + H+ + Diisoheptadecanoylphosphatidylserine | cytosol | 2.7.8.8 | - | -
isoheptadecanoyl-CDPdiacylglycerol:sn-glycerol-3-phosphate 3-phosphatidyltransferase | Glycerol-3-phosphate + CDP-1,2-diisoheptadecanoylglycerol → CMP + Diisoheptadecanoylphosphatidylglycerophosphate | cytosol | 2.7.8.5 | - | -
isoheptadecanoyl-Phosphatidylglycerophosphate phosphohydrolase | H2O + Diisoheptadecanoylphosphatidylglycerophosphate → Phosphate + H+ + Diisoheptadecanoylphosphatidylglycerol | cytosol | 3.1.3.27 | - | -
anteisoheptadecanoyl-glycerol-3-phosphate O-acyltransferase | Glycerol-3-phosphate + fa12coa → CoA + 1-anteisoheptadecanoyl-sn-glycerol 3-phosphate | cytosol | 2.3.1.15 | - | -
anteisoheptadecanoyl-1-acylglycerol-3-phosphate O-acyltransferase | fa12coa + 1-anteisoheptadecanoyl-sn-glycerol 3-phosphate → CoA + 1,2-dianteisoheptadecanoyl-sn-glycerol 3-phosphate | cytosol | 2.3.1.51 | - | -
anteisoheptadecanoyl-phosphatidate cytidylyltransferase | CTP + 1,2-dianteisoheptadecanoyl-sn-glycerol 3-phosphate ⇌ PPi + CDP-1,2-dianteisoheptadecanoylglycerol | cytosol | 2.7.7.41 | - | -
anteisoheptadecanoyl-CDPdiacylglycerol-serine O-phosphatidyltransferase | L-Serine + CDP-1,2-dianteisoheptadecanoylglycerol → CMP + H+ + Dianteisoheptadecanoylphosphatidylserine | cytosol | 2.7.8.8 | - | -
anteisoheptadecanoyl-CDPdiacylglycerol:sn-glycerol-3-phosphate 3-phosphatidyltransferase | Glycerol-3-phosphate + CDP-1,2-dianteisoheptadecanoylglycerol → CMP + Dianteisoheptadecanoylphosphatidylglycerophosphate | cytosol | 2.7.8.5 | - | -
anteisoheptadecanoyl-Phosphatidylglycerophosphate phosphohydrolase | H2O + Dianteisoheptadecanoylphosphatidylglycerophosphate → Phosphate + H+ + Dianteisoheptadecanoylphosphatidylglycerol | cytosol | 3.1.3.27 | - | -
isotetradecanoyl-glycerol-3-phosphate O-acyltransferase | Glycerol-3-phosphate + fa1coa → CoA + 1-isotetradecanoyl-sn-glycerol 3-phosphate | cytosol | 2.3.1.15 | - | -
isotetradecanoyl-1-acylglycerol-3-phosphate O-acyltransferase | fa1coa + 1-isotetradecanoyl-sn-glycerol 3-phosphate → CoA + 1,2-diisotetradecanoyl-sn-glycerol 3-phosphate | cytosol | 2.3.1.51 | - | -
isotetradecanoyl-phosphatidate cytidylyltransferase | CTP + 1,2-diisotetradecanoyl-sn-glycerol 3-phosphate ⇌ PPi + CDP-1,2-diisotetradecanoylglycerol | cytosol | 2.7.7.41 | - | -
isotetradecanoyl-CDPdiacylglycerol-serine O-phosphatidyltransferase | L-Serine + CDP-1,2-diisotetradecanoylglycerol → CMP + H+ + Diisotetradecanoylphosphatidylserine | cytosol | 2.7.8.8 | - | -
isotetradecanoyl-CDPdiacylglycerol:sn-glycerol-3-phosphate 3-phosphatidyltransferase | Glycerol-3-phosphate + CDP-1,2-diisotetradecanoylglycerol → CMP + Diisotetradecanoylphosphatidylglycerophosphate | cytosol | 2.7.8.5 | - | -
isotetradecanoyl-Phosphatidylglycerophosphate phosphohydrolase | H2O + Diisotetradecanoylphosphatidylglycerophosphate → Phosphate + H+ + Diisotetradecanoylphosphatidylglycerol | cytosol | 3.1.3.27 | - | -
isopentadecanoyl-glycerol-3-phosphate O-acyltransferase | Glycerol-3-phosphate + fa3coa → CoA + 1-isopentadecanoyl-sn-glycerol 3-phosphate | cytosol | 2.3.1.15 | - | -
isopentadecanoyl-1-acylglycerol-3-phosphate O-acyltransferase | fa3coa + 1-isopentadecanoyl-sn-glycerol 3-phosphate → CoA + 1,2-diisopentadecanoyl-sn-glycerol 3-phosphate | cytosol | 2.3.1.51 | - | -
isopentadecanoyl-phosphatidate cytidylyltransferase | CTP + 1,2-diisopentadecanoyl-sn-glycerol 3-phosphate ⇌ PPi + CDP-1,2-diisopentadecanoylglycerol | cytosol | 2.7.7.41 | - | -
isopentadecanoyl-CDPdiacylglycerol-serine O-phosphatidyltransferase | L-Serine + CDP-1,2-diisopentadecanoylglycerol → CMP + H+ + Diisopentadecanoylphosphatidylserine | cytosol | 2.7.8.8 | - | -
isopentadecanoyl-CDPdiacylglycerol:sn-glycerol-3-phosphate 3-phosphatidyltransferase | Glycerol-3-phosphate + CDP-1,2-diisopentadecanoylglycerol → CMP + Diisopentadecanoylphosphatidylglycerophosphate | cytosol | 2.7.8.5 | - | -
isopentadecanoyl-Phosphatidylglycerophosphate phosphohydrolase | H2O + Diisopentadecanoylphosphatidylglycerophosphate → Phosphate + H+ + Diisopentadecanoylphosphatidylglycerol | cytosol | 3.1.3.27 | - | -
anteisopentadecanoyl-glycerol-3-phosphate O-acyltransferase | Glycerol-3-phosphate + fa4coa → CoA + 1-anteisopentadecanoyl-sn-glycerol 3-phosphate | cytosol | 2.3.1.15 | - | -
anteisopentadecanoyl-1-acylglycerol-3-phosphate O-acyltransferase | fa4coa + 1-anteisopentadecanoyl-sn-glycerol 3-phosphate → CoA + 1,2-dianteisopentadecanoyl-sn-glycerol 3-phosphate | cytosol | 2.3.1.51 | - | -
anteisopentadecanoyl-phosphatidate cytidylyltransferase | CTP + 1,2-dianteisopentadecanoyl-sn-glycerol 3-phosphate ⇌ PPi + CDP-1,2-dianteisopentadecanoylglycerol | cytosol | 2.7.7.41 | - | -
anteisopentadecanoyl-CDPdiacylglycerol-serine O-phosphatidyltransferase | L-Serine + CDP-1,2-dianteisopentadecanoylglycerol → CMP + H+ + Dianteisopentadecanoylphosphatidylserine | cytosol | 2.7.8.8 | - | -
anteisopentadecanoyl-CDPdiacylglycerol:sn-glycerol-3-phosphate 3-phosphatidyltransferase | Glycerol-3-phosphate + CDP-1,2-dianteisopentadecanoylglycerol → CMP + Dianteisopentadecanoylphosphatidylglycerophosphate | cytosol | 2.7.8.5 | - | -
anteisopentadecanoyl-Phosphatidylglycerophosphate phosphohydrolase | H2O + Dianteisopentadecanoylphosphatidylglycerophosphate → Phosphate + H+ + Dianteisopentadecanoylphosphatidylglycerol | cytosol | 3.1.3.27 | - | -
isohexadecanoyl-glycerol-3-phosphate O-acyltransferase | Glycerol-3-phosphate + fa6coa → CoA + 1-isohexadecanoyl-sn-glycerol 3-phosphate | cytosol | 2.3.1.15 | - | -
isohexadecanoyl-1-acylglycerol-3-phosphate O-acyltransferase | fa6coa + 1-isohexadecanoyl-sn-glycerol 3-phosphate → CoA + 1,2-diisohexadecanoyl-sn-glycerol 3-phosphate | cytosol | 2.3.1.51 | - | -
isohexadecanoyl-phosphatidate cytidylyltransferase | CTP + 1,2-diisohexadecanoyl-sn-glycerol 3-phosphate ⇌ PPi + CDP-1,2-diisohexadecanoylglycerol | cytosol | 2.7.7.41 | - | -
isohexadecanoyl-CDPdiacylglycerol-serine O-phosphatidyltransferase | L-Serine + CDP-1,2-diisohexadecanoylglycerol → CMP + H+ + Diisohexadecanoylphosphatidylserine | cytosol | 2.7.8.8 | - | -
isohexadecanoyl-CDPdiacylglycerol:sn-glycerol-3-phosphate 3-phosphatidyltransferase | Glycerol-3-phosphate + CDP-1,2-diisohexadecanoylglycerol → CMP + Diisohexadecanoylphosphatidylglycerophosphate | cytosol | 2.7.8.5 | - | -
isohexadecanoyl-Phosphatidylglycerophosphate phosphohydrolase | H2O + Diisohexadecanoylphosphatidylglycerophosphate → Phosphate + H+ + Diisohexadecanoylphosphatidylglycerol | cytosol | 3.1.3.27 | - | -
myristoyl-1-acylglycerol-3-phosphate O-acyltransferase | Myristoyl-CoA + 1-tetradecanoyl-sn-glycerol 3-phosphate → CoA + 1,2-ditetradecanoyl-sn-glycerol 3-phosphate | cytosol | 2.3.1.51 | - | -
Phospholipase A1 (phosphatidate, n-C14:0) (periplasm) | H2O + 1,2-ditetradecanoyl-sn-glycerol 3-phosphate → H+ + Myristic acid + 2-tetradecanoyl-sn-glycerol 3-phosphate | cytosol | 3.1.1.32 | - | -
Lysophospholipase L2 (2-acylglycerophosphotidate, n-C14:0) | H2O + 2-tetradecanoyl-sn-glycerol 3-phosphate → H+ + Glycerol-3-phosphate + Myristic acid | cytosol | 3.1.1.5 | - | -
Phospholipase A2 (phosphatidate, n-C14:0) (periplasm) | H2O + 1,2-ditetradecanoyl-sn-glycerol 3-phosphate → H+ + Myristic acid + 1-tetradecanoyl-sn-glycerol 3-phosphate | cytosol | 3.1.1.4 | - | -
palmitoyl-1-acylglycerol-3-phosphate O-acyltransferase | Palmitoyl-CoA + 1-hexadecanoyl-sn-glycerol 3-phosphate → CoA + 1,2-dihexadecanoyl-sn-glycerol 3-phosphate | cytosol | 2.3.1.51 | - | -
Phospholipase A2 (phosphatidate, n-C16:0) (periplasm) | H2O + 1,2-dihexadecanoyl-sn-glycerol 3-phosphate → H+ + Palmitate + 1-hexadecanoyl-sn-glycerol 3-phosphate | cytosol | 3.1.1.4 | - | -
Phospholipase A2 (phosphatidate, n-C18:0) (periplasm) | H2O + 1,2-dioctadecanoyl-sn-glycerol 3-phosphate → H+ + ocdca + 1-octadecanoyl-sn-glycerol 3-phosphate | cytosol | 3.1.1.4 | - | -